Cell cycle organisation > mitosis and meiosis > meiotic recombination > meiotic crossover
Dioscorea dumetorum, MapMan bin assignment (PLAZA 5.0)

Identifier: 13.3.5.5
Parent bin: Cell cycle organisation > mitosis and meiosis > meiotic recombination
Child terms with annotated genes: Cell cycle organisation > mitosis and meiosis > meiotic recombination > meiotic crossover > class I interference-sensitive crossover pathway (13); Cell cycle organisation > mitosis and meiosis > meiotic recombination > meiotic crossover > class II interference-insensitive crossover pathway (9); Cell cycle organisation > mitosis and meiosis > meiotic recombination > meiotic crossover > RTR Holliday junction dissolution complex (6); Cell cycle organisation > mitosis and meiosis > meiotic recombination > meiotic crossover > FANCM-MHF DNA remodeling complex (4); Cell cycle organisation > mitosis and meiosis > meiotic recombination > meiotic crossover > FIGL1-FLIP meiotic crossover regulator complex (3)

Cell cycle organisation > mitosis and meiosis > meiotic recombination > meiotic crossover > class I interference-sensitive crossover pathway (13):
DDU521G0078 DDU860G0002 DDU452G0014 DDU124G0019 DDU879G0586 DDU739G0324 DDU643G0106 DDU512G0019 DDU274G0655 DDU914G0046 DDU521G0160 DDU479G0220 DDU661G0017

Cell cycle organisation > mitosis and meiosis > meiotic recombination > meiotic crossover > class II interference-insensitive crossover pathway (9):
- DDU002G0340
- DDU242G0011
- DDU256G0663
- DDU550G0435
- DDU601G0008
- DDU689G0020
- DDU693G0220
- DDU736G0019
- DDU801G0122

Cell cycle organisation > mitosis and meiosis > meiotic recombination > meiotic crossover > RTR Holliday junction dissolution complex (6):
DDU037G0005, DDU444G0154, DDU495G0024, DDU556G0441, DDU613G0125, DDU693G0132

Cell cycle organisation > mitosis and meiosis > meiotic recombination > meiotic crossover > FANCM-MHF DNA remodeling complex (4):
DDU556G0079, DDU049G0175, DDU495G0012, DDU556G0552

Cell cycle organisation > mitosis and meiosis > meiotic recombination > meiotic crossover > FIGL1-FLIP meiotic crossover regulator complex (3):
DDU049G0041, DDU407G0446, DDU709G0017
